Organism: Capsella grandiflora
Source: PlantRegMap
Method: promoter scan with the factor's binding motif, no further support

Genes with the motif in their promoter (438):
Cagra.0007s0005, Cagra.0007s0006, Cagra.0007s0008, Cagra.0007s0046, Cagra.0026s0018, Cagra.0050s0109, Cagra.0050s0110, Cagra.0056s0008, Cagra.0062s0005, Cagra.0084s0042, Cagra.0084s0065, Cagra.0084s0074, Cagra.0090s0014, Cagra.0090s0017, Cagra.0094s0031, Cagra.0096s0019, Cagra.0096s0079, Cagra.0114s0077, Cagra.0133s0003, Cagra.0133s0090, Cagra.0133s0117, Cagra.0147s0002, Cagra.0147s0003, Cagra.0147s0037, Cagra.0158s0001,
Cagra.0167s0012, Cagra.0173s0010, Cagra.0216s0012, Cagra.0216s0032, Cagra.0228s0012, Cagra.0239s0015, Cagra.0248s0024, Cagra.0248s0025, Cagra.0248s0035, Cagra.0248s0094, Cagra.0248s0111, Cagra.0255s0016, Cagra.0255s0043, Cagra.0301s0033, Cagra.0306s0004, Cagra.0316s0041, Cagra.0316s0042, Cagra.0316s0043, Cagra.0380s0057, Cagra.0391s0001, Cagra.0402s0022, Cagra.0402s0043, Cagra.0427s0002, Cagra.0430s0048, Cagra.0430s0049,
Cagra.0434s0070, Cagra.0445s0001, Cagra.0448s0011, Cagra.0454s0001, Cagra.0454s0005, Cagra.0495s0003, Cagra.0495s0006, Cagra.0495s0042, Cagra.0531s0007, Cagra.0535s0007, Cagra.0542s0010, Cagra.0542s0035, Cagra.0551s0019, Cagra.0551s0050, Cagra.0551s0060, Cagra.0551s0065, Cagra.0558s0002, Cagra.0562s0015, Cagra.0566s0017, Cagra.0566s0022, Cagra.0568s0009, Cagra.0568s0158, Cagra.0568s0165, Cagra.0568s0219, Cagra.0569s0011,
Cagra.0569s0021, Cagra.0578s0001, Cagra.0578s0077, Cagra.0605s0066, Cagra.0605s0104, Cagra.0612s0071, Cagra.0612s0075, Cagra.0612s0087, Cagra.0612s0102, Cagra.0629s0014, Cagra.0664s0036, Cagra.0666s0041, Cagra.0684s0020, Cagra.0684s0028, Cagra.0686s0061, Cagra.0686s0062, Cagra.0690s0015, Cagra.0690s0055, Cagra.0698s0001, Cagra.0706s0005, Cagra.0716s0002, Cagra.0716s0008, Cagra.0736s0035, Cagra.0751s0019, Cagra.0751s0025,
Cagra.0764s0003, Cagra.0769s0007, Cagra.0799s0036, Cagra.0799s0037, Cagra.0799s0091, Cagra.0821s0005, Cagra.0834s0027, Cagra.0876s0034, Cagra.0891s0047, Cagra.0897s0023, Cagra.0906s0006, Cagra.0906s0020, Cagra.0909s0029, Cagra.0917s0006, Cagra.0925s0010, Cagra.0926s0022, Cagra.0926s0082, Cagra.0926s0116, Cagra.0993s0090, Cagra.0998s0010, Cagra.1004s0002, Cagra.10221s0009, Cagra.10269s0001, Cagra.10348s0005, Cagra.10413s0002,
Cagra.10427s0013, Cagra.10496s0001, Cagra.10629s0001, Cagra.1062s0013, Cagra.1062s0056, Cagra.10664s0002, Cagra.10668s0002, Cagra.10726s0016, Cagra.1085s0011, Cagra.1085s0043, Cagra.1097s0005, Cagra.11075s0001, Cagra.11298s0002, Cagra.11298s0003, Cagra.11302s0002, Cagra.11315s0006, Cagra.11546s0002, Cagra.1177s0001, Cagra.11903s0001, Cagra.11905s0001, Cagra.1194s0042, Cagra.1194s0065, Cagra.1216s0013, Cagra.12215s0004, Cagra.1225s0009,
Cagra.1225s0016, Cagra.1225s0078, Cagra.1225s0102, Cagra.1225s0107, Cagra.1226s0043, Cagra.1226s0078, Cagra.1232s0012, Cagra.12576s0003, Cagra.1261s0006, Cagra.1264s0005, Cagra.1264s0007, Cagra.1264s0013, Cagra.1268s0041, Cagra.1268s0042, Cagra.1268s0057, Cagra.1268s0058, Cagra.12696s0003, Cagra.1300s0009, Cagra.1301s0011, Cagra.1301s0017, Cagra.1305s0018, Cagra.1305s0032, Cagra.1317s0070, Cagra.1317s0077, Cagra.13237s0001,
Cagra.13360s0003, Cagra.1360s0002, Cagra.1361s0045, Cagra.1365s0003, Cagra.1365s0004, Cagra.1365s0024, Cagra.1365s0123, Cagra.1393s0001, Cagra.1393s0002, Cagra.1393s0003, Cagra.1427s0009, Cagra.14421s0002, Cagra.1451s0003, Cagra.14571s0002, Cagra.14571s0003, Cagra.14982s0004, Cagra.15018s0002, Cagra.15036s0033, Cagra.15036s0053, Cagra.1504s0049, Cagra.1504s0057, Cagra.1508s0011, Cagra.1517s0020, Cagra.1533s0002, Cagra.1535s0002,
Cagra.1561s0026, Cagra.1561s0060, Cagra.1562s0008, Cagra.1562s0021, Cagra.1582s0004, Cagra.1582s0020, Cagra.1595s0016, Cagra.16119s0001, Cagra.1632s0017, Cagra.1642s0089, Cagra.1642s0100, Cagra.16435s0017, Cagra.1655s0004, Cagra.1659s0016, Cagra.16662s0001, Cagra.16662s0002, Cagra.1671s0045, Cagra.1671s0293, Cagra.1671s0398, Cagra.16826s0002, Cagra.1696s0029, Cagra.1714s0014, Cagra.1718s0018, Cagra.1725s0009, Cagra.1725s0030,
Cagra.17341s0001, Cagra.1742s0012, Cagra.1742s0040, Cagra.17452s0001, Cagra.1777s0028, Cagra.1777s0036, Cagra.1822s0002, Cagra.1952s0020, Cagra.19572s0003, Cagra.19572s0004, Cagra.1960s0001, Cagra.1961s0006, Cagra.1961s0101, Cagra.1967s0001, Cagra.1968s0035, Cagra.1968s0052, Cagra.1968s0089, Cagra.1968s0116, Cagra.1968s0117, Cagra.2007s0024, Cagra.2007s0041, Cagra.2007s0057, Cagra.2026s0012, Cagra.20869s0008, Cagra.2093s0009,
Cagra.2098s0008, Cagra.21079s0001, Cagra.2111s0001, Cagra.21181s0002, Cagra.2129s0008, Cagra.2145s0003, Cagra.21650s0003, Cagra.21766s0001, Cagra.2178s0003, Cagra.2179s0050, Cagra.21829s0001, Cagra.2197s0027, Cagra.2197s0046, Cagra.2231s0020, Cagra.2238s0047, Cagra.2238s0082, Cagra.2324s0002, Cagra.2324s0003, Cagra.23720s0001, Cagra.2374s0049, Cagra.23824s0001, Cagra.24049s0003, Cagra.24049s0004, Cagra.2407s0004, Cagra.2418s0003,
Cagra.2428s0008, Cagra.2438s0004, Cagra.2440s0002, Cagra.2453s0016, Cagra.2460s0015, Cagra.2460s0019, Cagra.2475s0001, Cagra.2495s0003, Cagra.2515s0047, Cagra.25240s0001, Cagra.2622s0008, Cagra.2675s0009, Cagra.2675s0013, Cagra.2692s0025, Cagra.2692s0031, Cagra.2733s0002, Cagra.2764s0003, Cagra.27650s0001, Cagra.2767s0002, Cagra.2767s0014, Cagra.2771s0005, Cagra.2776s0012, Cagra.28253s0001, Cagra.28365s0001, Cagra.28728s0001,
Cagra.2897s0014, Cagra.29251s0001, Cagra.2925s0001, Cagra.2935s0017, Cagra.2968s0002, Cagra.2968s0003, Cagra.2969s0011, Cagra.2969s0013, Cagra.2991s0023, Cagra.2991s0038, Cagra.2991s0039, Cagra.2991s0052, Cagra.3025s0010, Cagra.3055s0005, Cagra.3109s0001, Cagra.3125s0005, Cagra.3132s0027, Cagra.3134s0004, Cagra.3166s0013, Cagra.3217s0018, Cagra.3262s0018, Cagra.3262s0026, Cagra.3356s0023, Cagra.3356s0060, Cagra.3364s0005,
Cagra.3373s0005, Cagra.3373s0022, Cagra.3392s0008, Cagra.3392s0009, Cagra.3427s0002, Cagra.3449s0009, Cagra.3501s0052, Cagra.3501s0094, Cagra.3501s0130, Cagra.3501s0132, Cagra.3517s0012, Cagra.3517s0013, Cagra.3517s0046, Cagra.3517s0047, Cagra.3527s0051, Cagra.3528s0009, Cagra.3545s0008, Cagra.3553s0002, Cagra.3631s0010, Cagra.3631s0014, Cagra.3631s0015, Cagra.3641s0012, Cagra.3641s0018, Cagra.3694s0004, Cagra.3706s0019,
Cagra.3745s0002, Cagra.3782s0011, Cagra.3790s0001, Cagra.3807s0057, Cagra.3807s0058, Cagra.3954s0029, Cagra.4003s0033, Cagra.4006s0015, Cagra.4031s0017, Cagra.4031s0023, Cagra.4082s0022, Cagra.4084s0003, Cagra.4091s0021, Cagra.4138s0002, Cagra.4214s0006, Cagra.4273s0010, Cagra.4290s0019, Cagra.4348s0008, Cagra.4348s0017, Cagra.4395s0037, Cagra.4395s0038, Cagra.4395s0041, Cagra.4395s0060, Cagra.4395s0080, Cagra.4395s0134,
Cagra.4395s0143, Cagra.4395s0145, Cagra.4395s0173, Cagra.4395s0204, Cagra.4396s0017, Cagra.4396s0049, Cagra.4396s0073, Cagra.4482s0001, Cagra.4739s0003, Cagra.4739s0007, Cagra.4849s0020, Cagra.4909s0003, Cagra.4909s0005, Cagra.4923s0006, Cagra.4939s0001, Cagra.4961s0003, Cagra.5013s0002, Cagra.5058s0006, Cagra.5301s0001, Cagra.5323s0013, Cagra.5346s0002, Cagra.5393s0002, Cagra.5597s0001, Cagra.5641s0054, Cagra.5958s0001,
Cagra.6013s0001, Cagra.6019s0006, Cagra.6066s0005, Cagra.6133s0016, Cagra.6159s0001, Cagra.6169s0001, Cagra.6254s0042, Cagra.6254s0045, Cagra.6263s0010, Cagra.6333s0010, Cagra.6624s0002, Cagra.6624s0014, Cagra.6624s0027, Cagra.6657s0002, Cagra.6677s0010, Cagra.6777s0004, Cagra.6943s0033, Cagra.7234s0006, Cagra.7254s0011, Cagra.7524s0003, Cagra.7592s0001, Cagra.7974s0008, Cagra.8003s0001, Cagra.8005s0002, Cagra.8005s0011,
Cagra.8085s0005, Cagra.8248s0008, Cagra.8306s0001, Cagra.8372s0018, Cagra.8418s0002, Cagra.8477s0014, Cagra.8694s0002, Cagra.8996s0010, Cagra.9162s0001, Cagra.9217s0014, Cagra.9729s0002, Cagra.9730s0001, Cagra.9785s0006

Regulon: Cagra.1659s0003 targets
